Histidine biosynthesis in Glaciihabitans INWT7

Genome GCF_014217685.1 (Actinomycetota); 10 of 11 orthologous groups present.

- PrsA, Phosphoribosylpyrophosphate synthetase (COG0462; EC 2.7.6.1): F1C58_RS12615 (WP_185201436.1, 325 aa)
- HisG, ATP phosphoribosyltransferase (COG0040; EC 2.4.2.17): F1C58_RS08105 (WP_185200647.1, 279 aa)
- HisI2, Phosphoribosyl-ATP pyrophosphohydrolase (COG0140; EC 3.6.1.31): F1C58_RS08110 (WP_185200648.1, 87 aa)
- HisI1, Phosphoribosyl-AMP cyclohydrolase (COG0139; EC 3.5.4.19): F1C58_RS08095 (WP_185203891.1, 140 aa)
- HisA, Phosphoribosylformimino-5-aminoimidazole carboxamide ribonucleotide (ProFAR) isomerase (COG0106; EC 5.3.1.16): F1C58_RS06360 (WP_185203543.1, 249 aa)
- HisF, Imidazole glycerol-phosphate, synthase subunit (COG0107; EC 4.3.2.10): F1C58_RS08100 (WP_185203892.1, 254 aa)
- HisH, Imidazole glycerol-phosphate synthase, glutamine amidotransferase subunit (COG0118; EC 4.3.2.10): F1C58_RS06355 (WP_185203541.1, 210 aa)
- HisB2, Imidazole glycerol-phosphate dehydratase (COG0131; EC 4.2.1.19): F1C58_RS06350 (WP_185203539.1, 201 aa)
- HIS2, Histidinol phosphatase, PHP family (COG1387; EC 3.1.3.15): F1C58_RS04530 (WP_185203990.1, 241 aa)
- HisD, Histidinol dehydrogenase (COG0141; EC 1.1.1.23): F1C58_RS06785 (WP_185203663.1, 436 aa)
Not found in this genome: HisB1/GmhB (COG0241)
